Organism: Rattus norvegicus (translated from human by orthology)
Evidence: text mining, prediction, high-throughput screens or automatic expansion of pathway diagrams; not curated as such by hand

Text-mined or predicted regulation:
Transcription factors without a cited paper, each regulates transcription of [this gene product]: A6IHU9, E2f4, Gata3, Hnf4a, Tfap2c [PAZAR, DoRothEA confidence D]; Usf2 [ENCODE-proximal]

Target: Shpk
Identifier: A6HGI8